Trehalose biosynthesis in Thermodesulfovibrio aggregans

Class: Glycan biosynthesis. Proteins placed by automatic annotation (unreviewed entries).

Member: trehalose-phosphatase (EC 3.1.3.12). Genes: TAGGR_36 (A0A0U9HR66)
  alpha,alpha-trehalose 6-phosphate + H2O = alpha,alpha-trehalose + phosphate [RHEA:23420]
